Organism: Zea mays
Source: MapMan bin assignment (MapMan store resource 537)

Genes assigned to this bin (1):
- LOC100217040 (isovaleryl-CoA dehydrogenase)

MapMan bin: Amino acid metabolism > amino acid degradation > branched-chain amino acids > isovaleryl-CoA-dehydrogenase (IVDH)
Identifier: 4.6.7.3
Parent bin: Amino acid metabolism > amino acid degradation > branched-chain amino acids
